L-threonine degradation via propanoate pathway in Clostridium carboxidivorans P7

Class: Amino-acid degradation. Proteins placed by automatic annotation (unreviewed entries).

Sub-pathway: propanoate from L-threonine
Step 1 of 4: threonine ammonia-lyase (EC 4.3.1.19). Genes: CcarbDRAFT_0234 (C6PN67), CcarbDRAFT_5278 (C6Q2L0)
  L-threonine = 2-oxobutanoate + NH4(+) [RHEA:22108]
